Oxidative Stress Induced Senescence

Organism: Saccharomyces cerevisiae
Source: Reactome R-SCE-2559580

Inferred computationally, by protein orthology, from the curated human pathway; names of forms and residue numbers follow that pathway's proteins.

Part of: Cellular Senescence

References, PMID: 9195981, 11062067, 19451217, 11564866, 22325352, 19451218, 12171911, 19528227, 8622669, 17254968, 17210787, 16436515, 12808055, 8626550, 7816143, 19462008, 14532106, 22020331, 15563468, 12435631, 9628874, 16337592, 9162092, 8974401, 17395714, 9030721, 12189133, 15866172, 12134156, 9529249, 7588633, 17332741, 9564042, 8846784, 15287722, 8622688, 8259215, 8774846, 17344414

Steps, following the curated links (steps without a link are placed after those that make their inputs):

1. MAP3K5 phosphorylates MKK3 and MKK6
Reaction: 2 ATP + MKK3, MKK6 -> p-S218,T222-MAP2K3, p-S207,T211-MAP2K6 + 2 ADP
Compartment: cytosol
Catalyst: MAP3K5 (STE11), protein serine/threonine kinase activity (EC 2.7.11.-)
Where:
  MKK3, MKK6 = any of Homologues of MAP2K3, Homologues of MAP2K6
  Homologues of MAP2K3 = any of MAP2K3 (STE7), MAP2K3 (PBS2), MAP2K3 (MKK1), MAP2K3 (MKK2)
  Homologues of MAP2K6 = any of MAP2K6 (STE7), MAP2K6 (PBS2), MAP2K6 (MKK1), MAP2K6 (MKK2)
  p-S218,T222-MAP2K3, p-S207,T211-MAP2K6 = any of Homologues of p-S218,T222-MAP2K3, Homologues of p-S207,T211-MAP2K6
  Homologues of p-S218,T222-MAP2K3 = any of p-S218,T222-MAP2K3 (STE7), p-S218,T222-MAP2K3 (PBS2), p-S218,T222-MAP2K3 (MKK1), p-S218,T222-MAP2K3 (MKK2)
  p-S218,T222-MAP2K3 (STE7): with O-phospho-L-serine at 218, O-phospho-L-threonine at 222
  p-S218,T222-MAP2K3 (PBS2): with O-phospho-L-serine at 218, O-phospho-L-threonine at 222
  p-S218,T222-MAP2K3 (MKK1): with O-phospho-L-serine at 218, O-phospho-L-threonine at 222
  p-S218,T222-MAP2K3 (MKK2): with O-phospho-L-serine at 218, O-phospho-L-threonine at 222
  Homologues of p-S207,T211-MAP2K6 = any of p-S207,T211-MAP2K6 (STE7), p-S207,T211-MAP2K6 (PBS2), p-S207,T211-MAP2K6 (MKK1), p-S207,T211-MAP2K6 (MKK2)
  p-S207,T211-MAP2K6 (STE7): with O-phospho-L-serine at 207, O-phospho-L-threonine at 211
  p-S207,T211-MAP2K6 (PBS2): with O-phospho-L-serine at 207, O-phospho-L-threonine at 211
  p-S207,T211-MAP2K6 (MKK1): with O-phospho-L-serine at 207, O-phospho-L-threonine at 211
  p-S207,T211-MAP2K6 (MKK2): with O-phospho-L-serine at 207, O-phospho-L-threonine at 211
References, PMID: 15866172, 8974401
Leads to: step 2

2. Phosphorylated MKK3/MKK6 migrates to nucleus
Reaction: p-S218,T222-MAP2K3, p-S207,T211-MAP2K6 [cytosol] -> p-S189,T193-MAP2K3, p-S207,T211-MAP2K6 [nucleoplasm]
Where:
  p-S189,T193-MAP2K3, p-S207,T211-MAP2K6 = any of Homologues of p-S218,T222-MAP2K3, Homologues of p-S207,T211-MAP2K6
References, PMID: 7535770, 9768359
Leads on, in another pathway, to: MAP2K6 phosphorylates PIP4K2B (in PI5P Regulates TP53 Acetylation)

3. KDM6B binds iron
Reaction: CYC8 + Fe2+ -> KDM6B:Fe2+
Compartment: nucleoplasm
Where:
  KDM6B:Fe2+ = complex of CYC8, Fe2+
References, PMID: 17825402

Genes (6): CYC8, MKK1, MKK2, PBS2, STE11, STE7